Pathway: Acarbose and validamycin biosynthesis - Orrella daihaiensis
KEGG pathway odh00525
Organism: Orrella daihaiensis (Prokaryotes > Bacteria > Betaproteobacteria > Orrella)
Derived from the reference map by orthology, which does not show that the pathway is active here.
Only part of this genome's gene assignments is listed here.
Class: Metabolism > Biosynthesis of other secondary metabolites

## Reactions
D-Glucose 1-phosphate => dTDP-glucose. dTTP + D-Glucose 1-phosphate <=> Diphosphate + dTDP-glucose (R02328, EC 2.7.7.24). Catalysed by glucose-1-phosphate thymidylyltransferase: rfbA (DHf2319_13230).
dTDP-glucose => dTDP-4-oxo-6-deoxy-D-glucose. dTDP-glucose <=> dTDP-4-oxo-6-deoxy-D-glucose + H2O (R06513, EC 4.2.1.46). Catalysed by dTDP-glucose 4,6-dehydratase: rfbB (DHf2319_13225).
